DUMP biosynthesis in Martelella endophytica

Class: Pyrimidine metabolism. Proteins placed by automatic annotation (unreviewed entries).

Sub-pathway: dUMP from dCTP (dUTP route)
Step 2 of 2: dUTP diphosphatase (EC 3.6.1.23). Genes: dut (TM49_08805, A0A0D5LQZ2)
  dUTP + H2O = dUMP + diphosphate + H(+) [RHEA:10248]
